A KEGG organism pathway
Organism: Usitatibacter palustris (Prokaryotes > Bacteria > Betaproteobacteria > Usitatibacter)
Projected from a reference pathway through KEGG orthologs, so not all of it need apply to this organism.

Interactions and regulation (reference wiring, genes placed by orthology)
- Magnesium sulfate is linked to rcsC_8 (relation type not given).
- Nicotinate is linked to rcsC_8 (relation type not given).

Genes
- DSM104440_00681: hypothetical protein [K07347]
- DSM104440_01645: hypothetical protein [K07347]
- DSM104440_03533: hypothetical protein [K07347]
- rcsC_8 (DSM104440_01305): Sensor histidine kinase RcsC [K07679; EC 2.7.13.3]
- tolC (DSM104440_00055): Outer membrane protein TolC [K12340]

The pathway described above: Pertussis - Usitatibacter palustris
KEGG pathway upl05133
Class: Human Diseases > Infectious disease: bacterial

Pertussis, also known as whooping cough, is an acute respiratory infectious disease caused by a bacteria called Bordetella Pertussis. The characteristic symptoms are paroxysmal cough, inspiratory wheezing and post-tussive vomiting. Following the inhalation of respiratory secretions from an infected individual, bacteria enter the upper respiratory tract and adhere to epithelial cells. Several adhesion factors have been implicated: the filamentous hemagglutinin (FHA), fimbriae, and pertactin (Prn). Pertussis toxin (Ptx) and adenylate cyclase toxin (ACT) have been identified so far as major protein toxins of B. pertussis. PTX is a hexameric AB5-type exotoxin. Catalytic A subunit catalyzes the ADP-ribosylation of the Gi subunits of the heterotrimeric G protein, then inhibits multiple downstream pathways. ACT is able to penetrate the cytoplasmic membrane of host cells and becomes activated through the cleavage and the binding of calmodulin (CaM). Activated ACT converts ATP to cyclic AMP and subverts cellular signaling pathways.
